Clusters of the STRING functional association network
Organism: Alteromonas mediterranea

DDE transposase sub-family, and IS66 Orf2 like protein: AMJ81467.1, AMJ81731.1, AMJ81732.1, AMJ81733.1, AMJ81737.1, AMJ82746.1, AMJ83475.1, AMJ83476.1, AMJ83588.1, AMJ83589.1, AMJ83590.1, AMJ84116.1, AMJ84117.1
DDE transposase sub-family, and IS66 Orf2 like protein: AMJ81737.1, AMJ82746.1, AMJ83475.1, AMJ83476.1, AMJ84116.1, AMJ84117.1
Mostly uncharacterized, incl. DEDD transposase family: AMJ81452.1, AMJ81453.1, AMJ81454.1, AMJ81455.1, AMJ81456.1, AMJ81457.1
Mostly uncharacterized, incl. DNA alkylation, and Viral process: AMJ82491.1, AMJ82492.1, AMJ82494.1, AMJ82495.1, AMJ82496.1, AMJ82497.1, AMJ82498.1, AMJ82499.1, AMJ82500.1, AMJ82501.1, AMJ82502.1, AMJ82503.1, AMJ82504.1, AMJ82505.1, AMJ82506.1, AMJ82507.1, AMJ82508.1, AMJ82509.1, AMJ82510.1, AMJ82511.1, AMJ82512.1, AMJ82513.1, AMJ82514.1, AMJ82515.1, AMJ82516.1, AMJ82517.1, AMJ82518.1, AMJ82519.1, AMJ82521.1, AMJ82522.1, AMJ82523.1, AMJ82524.1, AMJ82525.1, AMJ82526.1, AMJ82527.1, AMJ82528.1, AMJ82529.1, AMJ82530.1
Mostly uncharacterized, incl. Viral process, and Transposase activity: AMJ82506.1, AMJ82507.1, AMJ82508.1, AMJ82509.1, AMJ82510.1, AMJ82511.1, AMJ82512.1, AMJ82513.1, AMJ82514.1, AMJ82515.1, AMJ82516.1, AMJ82517.1, AMJ82518.1, AMJ82519.1, AMJ82521.1, AMJ82522.1, AMJ82523.1, AMJ82524.1, AMJ82525.1, AMJ82526.1, AMJ82527.1, AMJ82528.1, AMJ82529.1, AMJ82530.1
Mostly uncharacterized, incl. Viral process: AMJ82517.1, AMJ82518.1, AMJ82519.1, AMJ82521.1, AMJ82522.1, AMJ82523.1, AMJ82524.1, AMJ82525.1, AMJ82526.1, AMJ82527.1, AMJ82528.1, AMJ82529.1, AMJ82530.1
Mostly uncharacterized, incl. Viral process: AMJ82517.1, AMJ82518.1, AMJ82519.1, AMJ82521.1, AMJ82522.1, AMJ82523.1, AMJ82524.1
Uncharacterized: AMJ82525.1, AMJ82526.1, AMJ82527.1, AMJ82528.1, AMJ82529.1, AMJ82530.1
Mostly uncharacterized, incl. Viral process, and Transposase activity: AMJ82506.1, AMJ82507.1, AMJ82508.1, AMJ82509.1, AMJ82510.1, AMJ82511.1, AMJ82512.1, AMJ82513.1, AMJ82514.1, AMJ82515.1, AMJ82516.1
Mixed, incl. Transposase activity: AMJ82511.1, AMJ82512.1, AMJ82513.1, AMJ82514.1, AMJ82516.1
Mixed, incl. Viral process: AMJ82506.1, AMJ82507.1, AMJ82508.1, AMJ82509.1, AMJ82510.1
Mixed, incl. DNA alkylation, and LexA DNA binding domain: AMJ82491.1, AMJ82492.1, AMJ82494.1, AMJ82495.1, AMJ82496.1, AMJ82497.1, AMJ82498.1, AMJ82499.1, AMJ82500.1, AMJ82501.1, AMJ82502.1, AMJ82503.1
Mixed, incl. DNA methylation on adenine, and LexA DNA binding domain: AMJ82491.1, AMJ82492.1, AMJ82494.1, AMJ82495.1, AMJ82496.1, AMJ82497.1
Mixed, incl. Exodeoxyribonuclease V complex, and Exonuclease: RdgC, AMJ84645.1, AMJ84708.1, recD, recB, recC, AMJ83067.1, AMJ84512.1
Mixed, incl. DNA methylation on cytosine, and Endonuclease activity: AMJ82498.1, AMJ82499.1, AMJ82500.1, AMJ82501.1, AMJ82502.1, AMJ82503.1
Mixed, incl. Glycine transporter, and Cation:cation antiporter activity: AMJ81669.1, AMJ84650.1, AMJ83823.1, AMJ83824.1, AMJ83825.1, AMJ83826.1, AMJ84494.1
Phenazine biosynthesis PhzF protein, and 3-deoxy-7-phosphoheptulonate synthase activity: AMJ82160.1, AMJ82228.1, AMJ82732.1, AMJ82733.1, AMJ82976.1
Mostly uncharacterized, incl. DNA integration, and Protein ubiquitination: AMJ82462.1, AMJ82463.1, AMJ82464.1, AMJ82465.1, AMJ82466.1, AMJ82467.1, AMJ82468.1, AMJ82469.1, AMJ82470.1, AMJ82471.1, AMJ82472.1, AMJ82473.1, AMJ82474.1, AMJ82475.1, AMJ82476.1, AMJ82477.1, AMJ82478.1, AMJ82479.1, AMJ82480.1, AMJ82481.1, AMJ82482.1, AMJ82483.1, AMJ82484.1, AMJ82485.1, AMJ82486.1, AMJ82487.1, AMJ83028.1, AMJ83148.1, AMJ83149.1, AMJ84098.1, AMJ84099.1, AMJ84100.1, AMJ84101.1, AMJ84102.1
Mostly uncharacterized, incl. Protein ubiquitination, and Putative exonuclease, RdgC: AMJ82462.1, AMJ82463.1, AMJ82464.1, AMJ82465.1, AMJ82466.1, AMJ82467.1, AMJ82468.1, AMJ82469.1, AMJ82470.1, AMJ82471.1, AMJ82472.1, AMJ82473.1, AMJ82474.1, AMJ82475.1, AMJ82476.1, AMJ82477.1, AMJ82478.1, AMJ82479.1, AMJ82480.1, AMJ82481.1, AMJ82482.1, AMJ82483.1, AMJ82484.1, AMJ82485.1, AMJ82486.1, AMJ82487.1
Mostly uncharacterized, incl. Protein ubiquitination, and Putative exonuclease, RdgC: AMJ82462.1, AMJ82463.1, AMJ82464.1, AMJ82465.1, AMJ82466.1, AMJ82467.1, AMJ82468.1, AMJ82469.1, AMJ82470.1, AMJ82471.1, AMJ82472.1, AMJ82473.1, AMJ82474.1, AMJ82475.1
Uncharacterized: AMJ82462.1, AMJ82463.1, AMJ82464.1, AMJ82465.1, AMJ82466.1, AMJ82467.1, AMJ82468.1
Mostly uncharacterized, incl. Protein serine/threonine kinase activity, and Helix_turn_helix, Lux Regulon: AMJ82476.1, AMJ82477.1, AMJ82478.1, AMJ82479.1, AMJ82480.1, AMJ82481.1, AMJ82482.1, AMJ82483.1, AMJ82484.1, AMJ82485.1, AMJ82486.1, AMJ82487.1
Mixed, incl. Protein serine/threonine kinase activity, and SOS response: AMJ82481.1, AMJ82482.1, AMJ82483.1, AMJ82484.1, AMJ82485.1, AMJ82486.1, AMJ82487.1
Mixed, incl. Helix_turn_helix, Lux Regulon, and DNA binding: AMJ82476.1, AMJ82477.1, AMJ82478.1, AMJ82479.1, AMJ82480.1
Mixed, incl. Endonuclease activity, and Proteolysis: AMJ84098.1, AMJ84099.1, AMJ84100.1, AMJ84101.1, AMJ84102.1
Mixed, incl. Toxin-antitoxin complex: AMJ84784.1, AMJ83561.1, AMJ83562.1, AMJ83563.1, AMJ83564.1
Uncharacterized: AMJ81458.1, AMJ81459.1, AMJ81460.1, AMJ81461.1, AMJ81462.1
Mixed, incl. Base-excision repair, and Beta-lactamase: AMJ80955.1, AMJ80999.1, mutM, AMJ81201.1, nth, AMJ82439.1, ung, sfsA, AMJ84357.1, AMJ84358.1, AMJ84359.1, AMJ84360.1
HhH-GPD domain, and Uracil-DNA glycosylase-like: AMJ81201.1, nth, AMJ82439.1, ung, sfsA
Alkylbase DNA N-glycosylase activity, and Beta-lactamase: AMJ80955.1, AMJ84357.1, AMJ84358.1, AMJ84359.1, AMJ84360.1
Mixed, incl. tRNA nucleoside ribose methylation, and ATP-dependent DNA helicase RecG/Transcription-repair-coupling factor: AMJ81077.1, AMJ81081.1, trmH, recG, rsmJ
Mixed, incl. Pseudouridine synthase, RsuA/RluB/E/F, and Chromosome partition: deaD, AMJ82251.1, AMJ84690.1, AMJ82258.1, AMJ82259.1, AMJ82260.1, AMJ82261.1, lnt, AMJ82297.1, ybeY, AMJ82299.1, miaB, AMJ82302.1, AMJ82608.1, AMJ82668.1, smc, cmk, AMJ83163.1, der
Mixed, incl. Pseudouridine synthase, RsuA/RluB/E/F, and Chromosome partition: deaD, AMJ82251.1, AMJ84690.1, AMJ82258.1, AMJ82259.1, AMJ82260.1, AMJ82261.1, AMJ82608.1, AMJ82668.1, smc, cmk, der
Pseudouridine synthase, RsuA/RluB/E/F, and Nucleoside monophosphate kinase activity: AMJ82261.1, AMJ82608.1, AMJ82668.1, cmk, der
Mixed, incl. AAA domain, and Methylthiotransferase: lnt, AMJ82297.1, ybeY, AMJ82299.1, miaB, AMJ83163.1
Mixed, incl. Histone-like DNA-binding protein, and mRNA 5-UTR binding: csrA, greA, ihfA, ihfB, AMJ83370.1, AMJ83371.1, AMJ83372.1, AMJ83554.1, AMJ83555.1, AMJ83556.1, dksA, AMJ84377.1
mRNA 5-UTR binding, and Histone-like DNA-binding protein: csrA, greA, ihfA, ihfB, AMJ83556.1, dksA
Mixed, incl. Gram-negative-bacterium-type cell outer membrane assembly, and Disulfide bond: AMJ81015.1, AMJ81202.1, ftsB, AMJ81555.1, ApaH, ApaG, rsmA, pdxA, surA, lptD, AMJ84644.1, recO, sspA, AMJ84648.1, AMJ81827.1, bamA, AMJ81829.1, AMJ82087.1, bamE, lptE, bamC, AMJ82939.1, AMJ84756.1, dsbB, bamD, bamB, AMJ83389.1, hisS, AMJ83392.1, AMJ83393.1, rlmN, zapD, dsbD
Mixed, incl. Gram-negative-bacterium-type cell outer membrane assembly, and Chaperone-mediated protein folding: AMJ81015.1, AMJ81202.1, ftsB, AMJ81555.1, lptD, AMJ84644.1, recO, sspA, AMJ84648.1, AMJ81827.1, bamA, AMJ81829.1, AMJ82087.1, bamE, lptE, bamC, AMJ82939.1, AMJ84756.1, dsbB, bamD, bamB, AMJ83389.1, hisS, AMJ83392.1, AMJ83393.1, rlmN, zapD, dsbD
Mixed, incl. Gram-negative-bacterium-type cell outer membrane assembly, and Chaperone-mediated protein folding: AMJ81015.1, AMJ81202.1, ftsB, AMJ81555.1, lptD, AMJ84644.1, recO, sspA, AMJ84648.1, AMJ81827.1, bamA, AMJ81829.1, AMJ82087.1, bamE, lptE, bamC, AMJ82939.1, AMJ84756.1, dsbB, bamD, bamB, zapD, dsbD
